Organism: Pisum sativum
Source: MapMan bin assignment (PLAZA 5.0)

Component SGF11 (1):
Psat0s2070g0120

Component UBP22 (2):
Psat4g035800, Psat6g027480

Component SUS1/ENY2 (1):
Psat3g175680

MapMan bin: RNA biosynthesis > RNA polymerase II-dependent transcription > transcription co-activation > SAGA complex > DUB histone deubiquitinating module
Identifier: 15.3.4.3.2
Parent bin: RNA biosynthesis > RNA polymerase II-dependent transcription > transcription co-activation > SAGA complex
Child terms with annotated genes: RNA biosynthesis > RNA polymerase II-dependent transcription > transcription co-activation > SAGA complex > DUB histone deubiquitinating module > component SGF11 (1); RNA biosynthesis > RNA polymerase II-dependent transcription > transcription co-activation > SAGA complex > DUB histone deubiquitinating module > component UBP22 (2); RNA biosynthesis > RNA polymerase II-dependent transcription > transcription co-activation > SAGA complex > DUB histone deubiquitinating module > component SUS1/ENY2 (1)
